Glycolysis / Gluconeogenesis in Sulfitobacter pontiacus DSM 10014
Subsystem of EMBL GEMs Sulfitobacter pontiacus DSM 10014, a genome-scale metabolic model of Sulfitobacter pontiacus DSM 10014. It holds 17 reactions and 17 genes.
The model file names no subsystems; reactions are grouped by the subsystem or pathway that their identifiers have in BiGG, VMH, KEGG or MetaCyc, so a group may be only a fragment of its pathway.

- D-Glycerate 2-phosphate <-> H2O + Phosphoenolpyruvate in the cytosol. Enolase (EC 4.2.1.11), encoded by eno [WP_074634829_1].
- ADP + H+ + Phosphoenolpyruvate -> ATP + Pyruvate in the cytosol. Pyruvate kinase (EC 2.7.1.40), encoded by pyk [WP_064216326_1] or fabF [WP_074635104_1].
- CoA + Pyruvate + 2 Oxidized ferredoxin -> Acetyl-CoA + CO2 + H+ + 2 Reduced ferredoxin in the cytosol. Pyruvate-ferredoxin oxidoreductase (EC 1.2.7.1, 1.2.7.11), no gene assigned.
- D-Fructose 1,6-bisphosphate <-> Dihydroxyacetone phosphate + Glyceraldehyde 3-phosphate in the cytosol. Fructose-bisphosphate aldolase (EC 4.1.2.13), encoded by AB1495_RS14260 [WP_074634870_1].
- Dihydroxyacetone phosphate <-> Glyceraldehyde 3-phosphate in the cytosol. Triose-phosphate isomerase (EC 5.3.1.1), encoded by tpiA [WP_074635056_1] or AB1495_RS12330 [WP_074635087_1].
- Glyceraldehyde 3-phosphate + NAD+ + Phosphate <-> 3-Phospho-D-glyceroyl phosphate + H+ + NADH in the cytosol. Glyceraldehyde-3-phosphate dehydrogenase (EC 1.2.1.59), encoded by gap [WP_074635074_1].
- 3-Phospho-D-glyceroyl phosphate + H+ + NADPH -> Glyceraldehyde 3-phosphate + NADP+ + Phosphate in the cytosol. Glyceraldehyde-3-phosphate dehydrogenase (NAD(P)+) (phosphorylating) (EC 1.2.1.59), encoded by gap [WP_074635074_1].
- 3-Phospho-D-glycerate + ATP <-> 3-Phospho-D-glyceroyl phosphate + ADP in the cytosol. Phosphoglycerate kinase (EC 2.7.2.3), encoded by AB1495_RS12330 [WP_074635087_1].
- D-Fructose 1,6-bisphosphate + H2O -> D-Fructose 6-phosphate + Phosphate in the cytosol. Fructose-bisphosphatase (EC 3.1.3.11), encoded by AB1495_RS11480 [WP_074635685_1].
- Beta D glucose 6 phosphate <-> D-Fructose 6-phosphate in the cytosol. Glucose 6 phosphate isomerase (EC 5.3.1.9), encoded by pgi [WP_074634847_1].
- D-Glucose 6-phosphate <-> D-Fructose 6-phosphate in the cytosol. Glucose-6-phosphate isomerase (EC 5.3.1.9), encoded by pgi [WP_074634847_1].
- ATP + D-Glucose -> ADP + D-Glucose 6-phosphate + H+ in the cytosol. Hexokinase (D-glucose:ATP) (EC 2.7.1.2), encoded by AB1495_RS05890 [WP_009825683_1].
- GTP + Oxaloacetate -> CO2 + GDP + Phosphoenolpyruvate in the cytosol. PEPCK re (EC 4.1.1.32), encoded by AB1495_RS03635 [WP_074637202_1].
- D-Glycerate 2-phosphate <-> 3-Phospho-D-glycerate in the cytosol. Phosphoglycerate mutase (EC 5.4.2.12), encoded by AB1495_RS13910 [WP_074634905_1] or gpmI [WP_074636489_1] or AB1495_RS16520 [WP_074636811_1] or AB1495_RS15110 [WP_074637111_1] or AB1495_RS04060 [WP_074637267_1].
- Glycogen + Phosphate -> D-Glucose 1-phosphate in the cytosol. Glycogen phosphorylase, no gene assigned.
- ATP + D-Glucose 1-phosphate + H+ -> ADPglucose + Diphosphate in the cytosol. Glucose-1-phosphate adenylyltransferase (EC 2.7.7.27), encoded by galU [WP_005850578_1].
- ADPglucose -> ADP + Glycogen + H+ in the cytosol. Glycogen synthase (ADPGlc) (EC 2.4.1.21), no gene assigned.